Pathway: Vancomycin resistance - Xanthomonas albilineans
KEGG pathway xal01502
Organism: Xanthomonas albilineans (Prokaryotes > Bacteria > other Gammaproteobacteria > Xanthomonas)
Genes are placed on KEGG's reference pathway by orthology. The organism may not use every step.
Class: Human Diseases > Drug resistance: antimicrobial

Genes:
- ddl (XALC_2812): probable d-alanine-d-alanine ligase protein [K01921; EC 6.3.2.4]
- alr (XALC_2934): probable alanine racemase protein [K01775; EC 5.1.1.1]
- murF (XALC_2817): probable udp-n-acetylmuramoyl-tripeptide-d-alanyl-d-alanine ligase protein [K01929; EC 6.3.2.10]
- mraY (XALC_2816): probable phospho-n-acetylmuramoyl-pentapeptide-transferase protein [K01000; EC 2.7.8.13]
- murG (XALC_2814): probable undecaprenyldiphospho-muramoylpentapeptide beta-n-acetylglucosaminyltransferase (murg transferase) protein [K02563; EC 2.4.1.227]
- XALC_0901: conserved hypothetical protein. [K07260; EC 3.4.17.14]
